Alanine, aspartate and glutamate metabolism - Paenibacillus lautus
KEGG pathway plw00250
Organism: Paenibacillus lautus (Prokaryotes > Bacteria > Bacilli > Paenibacillus)
Genes are placed on KEGG's reference pathway by orthology. The organism may not use every step.
Class: Metabolism > Amino acid metabolism

Reactions:
  Succinate semialdehyde => Succinate. Succinate semialdehyde + NAD+ + H2O <=> Succinate + NADH + H+ (R00713, EC 1.2.1.16). Catalysed by succinate-semialdehyde dehydrogenase / glutarate-semialdehyde dehydrogenase: D5F53_08770.
  Succinate semialdehyde => Succinate. Succinate semialdehyde + NADP+ + H2O <=> Succinate + NADPH + H+ (R00714, EC 1.2.1.16, 1.2.1.79). Catalysed by succinate-semialdehyde dehydrogenase / glutarate-semialdehyde dehydrogenase: D5F53_08770.
  L-Glutamate <=> Ammonia + 2-Oxoglutarate. L-Glutamate + NADP+ + H2O <=> 2-Oxoglutarate + Ammonia + NADPH + H+ (R00248, EC 1.4.1.13, 1.4.1.4). Catalysed by glutamate dehydrogenase (NADP+): D5F53_04945; glutamate synthase (NADPH) large chain: D5F53_03330; glutamate synthase (NADPH) small chain: D5F53_17605.
  L-Glutamine + 2-Oxoglutarate => L-Glutamate. 2 L-Glutamate + NADP+ <=> L-Glutamine + 2-Oxoglutarate + NADPH + H+ (R00114, EC 1.4.1.13). Catalysed by glutamate synthase (NADPH) large chain: D5F53_03330; glutamate synthase (NADPH) small chain: D5F53_17605.
  L-Glutamate => L-Glutamine. ATP + L-Glutamate + Ammonia <=> ADP + Orthophosphate + L-Glutamine (R00253, EC 6.3.1.2). Catalysed by glutamine synthetase: glnA (D5F53_04570), glnA (D5F53_17840).
  L-Glutamine => Ammonia + L-Glutamate. L-Glutamine + H2O <=> L-Glutamate + Ammonia (R00256, EC 3.5.1.2, 6.3.5.5). Catalysed by glutaminase: glsA (D5F53_16470); carbamoyl-phosphate synthase large subunit: D5F53_20420; carbamoyl-phosphate synthase small subunit: D5F53_20425; phosphoribosylformylglycinamidine synthase subunit PurQ / glutaminase: purQ (D5F53_24870).
  L-Glutamine => Carbamoyl phosphate. 2 ATP + L-Glutamine + HCO3- + H2O <=> 2 ADP + Orthophosphate + L-Glutamate + Carbamoyl phosphate (R00575, EC 6.3.5.5). Catalysed by carbamoyl-phosphate synthase large subunit: D5F53_20420; carbamoyl-phosphate synthase small subunit: D5F53_20425.
  2-Oxoglutaramate => 2-Oxoglutarate. 2-Oxoglutaramate + H2O <=> 2-Oxoglutarate + Ammonia (R00269, EC 3.5.1.3). Catalysed by omega-amidase: D5F53_18305.
  L-Glutamine => D-Glucosamine 6-phosphate. L-Glutamine + D-Fructose 6-phosphate <=> L-Glutamate + D-Glucosamine 6-phosphate (R00768, EC 2.6.1.16). Catalysed by glutamine---fructose-6-phosphate transaminase (isomerizing): glmS (D5F53_01480).
  L-Glutamine => 5-Phosphoribosylamine. 5-Phosphoribosylamine + Diphosphate + L-Glutamate <=> L-Glutamine + 5-Phospho-alpha-D-ribose 1-diphosphate + H2O (R01072, EC 2.4.2.14). Catalysed by amidophosphoribosyltransferase: D5F53_24860.
  (S)-1-Pyrroline-5-carboxylate <=> L-Glutamate. (S)-1-Pyrroline-5-carboxylate + NAD+ + 2 H2O <=> L-Glutamate + NADH + H+ (R00707, EC 1.2.1.88). Catalysed by 1-pyrroline-5-carboxylate dehydrogenase: pruA (D5F53_27405).
  (S)-1-Pyrroline-5-carboxylate <=> L-Glutamate. (S)-1-Pyrroline-5-carboxylate + NADP+ + 2 H2O <=> L-Glutamate + NADPH + H+ (R00708, EC 1.2.1.88). Catalysed by 1-pyrroline-5-carboxylate dehydrogenase: pruA.
  Pyruvate => L-Alanine. L-Alanine + NAD+ + H2O <=> Pyruvate + Ammonia + NADH + H+ (R00396, EC 1.4.1.1). Catalysed by alanine dehydrogenase: ald (D5F53_22750).
  L-Alanine => Pyruvate. L-Alanine + Glyoxylate <=> Pyruvate + Glycine (R00369, EC 2.6.1.44). Catalysed by alanine-glyoxylate transaminase / (R)-3-amino-2-methylpropionate-pyruvate transaminase: D5F53_26405.
  2-Oxosuccinamate => Oxaloacetate. 2-Oxosuccinamate + H2O <=> Oxaloacetate + Ammonia (R00348, EC 3.5.1.3). Catalysed by omega-amidase: D5F53_18305.
  L-Aspartate => Oxaloacetate. L-Aspartate + H2O + Oxygen <=> Oxaloacetate + Ammonia + Hydrogen peroxide (R00357, EC 1.4.3.16). Catalysed by L-aspartate oxidase: nadB (D5F53_29655).
  L-Aspartate => L-Asparagine. ATP + L-Aspartate + Ammonia <=> AMP + Diphosphate + L-Asparagine (R00483, EC 6.3.1.1). Catalysed by aspartate--ammonia ligase: D5F53_15805.
  L-Asparagine => L-Aspartate. L-Asparagine + H2O <=> L-Aspartate + Ammonia (R00485, EC 3.5.1.1). Catalysed by L-asparaginase: D5F53_26745.
  L-Aspartate => Fumarate. L-Aspartate <=> Fumarate + Ammonia (R00490, EC 4.3.1.1). Catalysed by aspartate ammonia-lyase: D5F53_27025.
  L-Aspartate <=> L-Asparagine. ATP + L-Aspartate + L-Glutamine + H2O <=> AMP + Diphosphate + L-Asparagine + L-Glutamate (R00578, EC 6.3.5.4). Catalysed by asparagine synthase (glutamine-hydrolysing): asnB (D5F53_22265), D5F53_28070, asnB (D5F53_32900).
  L-Aspartate => N6-(1,2-Dicarboxyethyl)-AMP. GTP + IMP + L-Aspartate <=> GDP + Orthophosphate + N6-(1,2-Dicarboxyethyl)-AMP (R01135, EC 6.3.4.4). Catalysed by adenylosuccinate synthase: D5F53_02945, D5F53_30160.
  N6-(1,2-Dicarboxyethyl)-AMP => Fumarate. N6-(1,2-Dicarboxyethyl)-AMP <=> Fumarate + AMP (R01083, EC 4.3.2.2). Catalysed by adenylosuccinate lyase: D5F53_24885.
  L-Aspartate => N-Carbamoyl-L-aspartate. Carbamoyl phosphate + L-Aspartate <=> Orthophosphate + N-Carbamoyl-L-aspartate (R01397, EC 2.1.3.2). Catalysed by aspartate carbamoyltransferase catalytic subunit: D5F53_20435.
  L-Aspartate => N-(L-Arginino)succinate. ATP + L-Citrulline + L-Aspartate <=> AMP + Diphosphate + N-(L-Arginino)succinate (R01954, EC 6.3.4.5). Catalysed by argininosuccinate synthase: D5F53_00630.
  N-(L-Arginino)succinate => Fumarate. N-(L-Arginino)succinate <=> Fumarate + L-Arginine (R01086, EC 4.3.2.1). Catalysed by argininosuccinate lyase: argH (D5F53_00635).
